Organism: Salinimonas marina. Proteins placed by automatic annotation (unreviewed entries).

Sub-pathway: precorrin-2 from uroporphyrinogen III
Step 1 of 1: uroporphyrinogen-III C-methyltransferase (EC 2.1.1.107); precorrin-2 dehydrogenase (EC 1.3.1.76); sirohydrochlorin ferrochelatase (EC 4.99.1.4). Genes: cobA (IT774_14480, A0A7S9HCI0)
  uroporphyrinogen III + 2 S-adenosyl-L-methionine = precorrin-2 + 2 S-adenosyl-L-homocysteine + H(+) [RHEA:32459]
  precorrin-2 + NAD(+) = sirohydrochlorin + NADH + 2 H(+) [RHEA:15613]
  siroheme + 2 H(+) = sirohydrochlorin + Fe(2+) [RHEA:24360]

Not placed at a step:
Other members. Genes: IT774_03160 (A0A7S9DY98)

Pathway: adenosylcobalamin biosynthesis (cofactor biosynthesis) in Salinimonas marina.
